Selenocysteinyl-tRNA(Sec) biosynthesis in Amycolatopsis coloradensis

Class: Aminoacyl-tRNA biosynthesis. Proteins placed by automatic annotation (unreviewed entries).

Sub-pathway: L-seryl-tRNA(Sec) from L-serine and tRNA(Sec)
Step 1 of 1: serine--tRNA ligase (EC 6.1.1.11). Genes: serS (BS329_26840, A0A1R0KLH0)
  tRNA(Ser) + L-serine + ATP = L-seryl-tRNA(Ser) + AMP + diphosphate + H(+) [RHEA:12292]
  tRNA(Sec) + L-serine + ATP = L-seryl-tRNA(Sec) + AMP + diphosphate + H(+) [RHEA:42580]
